Galactose metabolism in Pandoraea pneumonica

Class: Carbohydrate metabolism. Proteins placed by automatic annotation (unreviewed entries).

Member: UDP-glucose 4-epimerase (EC 5.1.3.2). Genes: PPN31114_01022 (A0A5E4SUS4)
  UDP-alpha-D-glucose = UDP-alpha-D-galactose [RHEA:22168]
